# Chromatin organisation > post-translational histone modification > histone methylation > lysine methylation > class-I histone methyltransferase activities

Organism: Physcomitrium patens
Source: MapMan bin assignment (MapMan store resource 542)

Chromatin organisation > post-translational histone modification > histone methylation > lysine methylation > class-I histone methyltransferase activities > PRC2 histone methylation complex (13):
pp3c24_1010v3.1, pp3c24_10590v3.1, pp3c22_5980v3.1, pp3c23_2910v3.1, pp3c6_4460v3.1, pp3c3_1630v3.1, pp3c13_1310v3.1, pp3c23_8100v3.1, pp3c22_22940v3.1, pp3c5_24460v3.1, pp3c20_15710v3.1, pp3c20_16770v3.1, pp3c25_12300v3.1

Identifier: 12.3.1.1.2
Parent bin: Chromatin organisation > post-translational histone modification > histone methylation > lysine methylation
Child terms with annotated genes: Chromatin organisation > post-translational histone modification > histone methylation > lysine methylation > class-I histone methyltransferase activities > PRC2 histone methylation complex (13)
